Adenosylcobalamin biosynthesis in Cedecea lapagei

Class: Cofactor biosynthesis. Proteins placed by automatic annotation (unreviewed entries).

Sub-pathway: adenosylcobalamin from cob(II)yrinate a,c-diamide
Step 2 of 7: corrinoid adenosyltransferase (EC 2.5.1.17). Genes: btuR (NCTC11466_01909, A0A3S4IML3)
  2 cob(II)alamin + reduced [electron-transfer flavoprotein] + 2 ATP = 2 adenosylcob(III)alamin + 2 triphosphate + oxidized [electron-transfer flavoprotein] + 3 H(+) [RHEA:28671]
  2 cob(II)yrinate a,c diamide + reduced [electron-transfer flavoprotein] + 2 ATP = 2 adenosylcob(III)yrinate a,c-diamide + 2 triphosphate + oxidized [electron-transfer flavoprotein] + 3 H(+) [RHEA:11528]

Sub-pathway: precorrin-2 from uroporphyrinogen III
Step 1 of 1: uroporphyrinogen-III C-methyltransferase (EC 2.1.1.107); precorrin-2 dehydrogenase (EC 1.3.1.76); sirohydrochlorin ferrochelatase (EC 4.99.1.4). Genes: cysG_1 (NCTC11466_00189, A0A447UWL6)
  uroporphyrinogen III + 2 S-adenosyl-L-methionine = precorrin-2 + 2 S-adenosyl-L-homocysteine + H(+) [RHEA:32459]
  precorrin-2 + NAD(+) = sirohydrochlorin + NADH + 2 H(+) [RHEA:15613]
  siroheme + 2 H(+) = sirohydrochlorin + Fe(2+) [RHEA:24360]
